cholesterol biosynthesis (plants, early side-chain reductase)

Organism: Salvia miltiorrhiza Bunge
Source: RedsageCyc enzyme list, placed on PMN pathways by enzyme name (computationally predicted pathway/genome database)

Steps:
1. cycloartenol + NADPH + H+ => 24(25)-dihydrocycloartenol + NADP+ (EC 1.3.1.72; RXN-4282)
   no enzyme is linked to this step in the database
2. 24(25)-dihydrocycloartenol + 6 ferrocytochrome b5 + 3 dioxygen + 5 H+ => (3β,9β)-4α-demethyl-4α-carboxy-9,19-cyclolanost-3-ol + 6 ferricytochrome b5 + 4 H2O (EC 1.14.18.9; RXN-20433)
   no enzyme is linked to this step in the database
3. (3β,9β)-4α-demethyl-4α-carboxy-9,19-cyclolanost-3-ol + NAD+ => 31-norcycloartanone + NADH + CO2 (EC 1.1.1.418; RXN-20434)
   no enzyme is linked to this step in the database
4. 31-norcycloartanone + NADPH + H+ => 31-norcycloartanol + NADP+ (EC 1.1.1.270; RXN-20435)
   no enzyme is linked to this step in the database
5. 31-norcycloartanol => 4α,14α-dimethyl-cholesta-8-enol (EC 5.5.1.9; RXN-20436)
   no enzyme is linked to this step in the database
6. 4α,14α-dimethyl-cholesta-8-enol + 3 dioxygen + 3 reduced [NADPH-hemoprotein reductase] => 4α-methyl-cholesta-8,14-dienol + formate + 4 H2O + 3 oxidized [NADPH-hemoprotein reductase] + H+ (EC 1.14.14.154; RXN-20438)
   no enzyme is linked to this step in the database
7. 4α-methyl-cholesta-8,14-dienol + NADPH + H+ => 4α-methyl-cholesta-8-enol + NADP+ (EC 1.3.1.70; RXN-20439)
   no enzyme is linked to this step in the database
8. 4α-methyl-cholesta-8-enol <=> 4α-methyl-5α-cholest-7-en-3β-ol (EC 5.3.3.5; RXN-4286)
   no enzyme is linked to this step in the database
9. 4α-methyl-5α-cholest-7-en-3β-ol + 6 ferrocytochrome b5 + 3 dioxygen + 5 H+ => 4α-carboxy-5α-cholest-7-en-3β-ol + 6 ferricytochrome b5 + 4 H2O (EC 1.14.18.M9; RXN-20440)
   no enzyme is linked to this step in the database
10. 4α-carboxy-5α-cholest-7-en-3β-ol + NAD+ => lathosterone + NADH + CO2 (EC 1.1.1.418; RXN-20441)
   no enzyme is linked to this step in the database
11. lathosterone + NADPH + H+ => lathosterol + NADP+ (EC 1.1.1.270; RXN-20442)
   no enzyme is linked to this step in the database
12. lathosterol + 2 ferrocytochrome b5 + dioxygen + 2 H+ => 7-dehydrocholesterol + 2 ferricytochrome b5 + 2 H2O (EC 1.14.19.20; 1.14.21.6-RXN)
   no enzyme is linked to this step in the database
13. 7-dehydrocholesterol + NADPH + H+ => cholesterol + NADP+ (EC 1.3.1.21; RXN66-323)
   enzyme: 7-dehydrocholesterol reductase, encoded by SMIL_00021180

Genes (1): SMIL_00021180

Identifier: PWY18C3-1
Pathway class: Sterol Biosynthesis
Linked pathways: cycloartenol -> cycloartenol biosynthesis; cholesterol -> solasodine and soladulcidine biosynthesis
Expected taxonomic range: Viridiplantae
Expected taxonomic range: Viridiplantae
References: PMID 4207200, 10852933, 25556315, 11393511, 20935049, 11125077, 11519011, 12692338, 12226510, 23717318, 17157337, 16298403, 23788733, 22180624, 17090106, 23473422, 21902244, 26671544, 26276843, 8031136, 21147141, 26876023, 28005066, 25217510

Summary (from the reference record of this pathway):
Until recently the biosynthesis of cholesterol in plants was poorly understood and only a few enzymes involved in this pathway had been characterized [PMID 25217510]. On the other hand, this pathway has been elucidated in much more detail in animals (see for instance superpathway of cholesterol biosynthesis) [PMID 21902244]. Cholesterol has been found in plants at much lower concentrations than in animals, i.e. 1-2% of the total sterols but can accumulate to significant higher levels in Solanaceae. The more prominent sterols in plants, which have been investigated in more detail are the phytosterols (C24-alkylsterols), (see phytosterol biosynthesis (plants)). The observation that cholesterol level and steroidal glycoalkaloid biosynthesis in potato appeared to be connected confirmed previous results and laid the foundation to studies that implicated the involvement of cholesterol in the biosynthesis of steroidal glycoalkaloids [PMID 23473422]. Because of their adverse effects in human diet steroidal glycoalkaloids are considered a health threat [PMID 17090106], a fact which in view of the advantageous pharmaceutical properties of steroidal glycoalkaloids resulted in considerable efforts to elucidate the underlying pathways of cholesterol, α-tomatine in tomato (see solasodine and soladulcidine biosynthesis, α-tomatine biosynthesis) [PMID 22180624, 23788733] and α-chaconine and α-solanine in potato (see α-solanine/α-chaconine biosynthesis) [PMID 16298403, 17157337]. Furthermore, cholesterol is an important component of membranes and protective surface layers and gives rise to phytoecdysteroids [PMID 11393511, 25556315]. The finding that cholesterol is usually present in plants in only diminutive amounts but rises to significant higher levels in members of the Solaneceae family suggests that the biosynthesis of cholesterol in those species might be distinct from that of other plants. For instance, in Nicotiana benthamiana the level of cholesterol reaches up to 12% of the total sterols in this plant [PMID 26671544]. The cholesterol biosynthetic pathway is the gateway to various steroids and vitamins, e.g. vitamin D3 (see vitamin D3 biosynthesis) [PMID 23717318]. Metabolic intermediates such as cycloartenol and desmosterol are branching points that either give way to plant C-24 alkylsterols (see phytosterol biosynthesis (plants)) or cholesterol. That depends on the activity of basically two enzymes competing for those substrates, i.e. the sterol C-24 methyltransferase 1 which steers the flux of carbon towards C-24 alkylsterols and in doing so lowers cholesterol biosynthesis [PMID 10852933, 12226510, 12692338] and the sterol side chain reductase (SSR2) which has been shown to form respective precursor and cholesterol by reducing the side chain of cycloartenol and desmosterol [PMID 25217510]. Using the human 24-dehydrocholesterol reductase (DHCR24) [PMID 11519011] as probe and performing an blast against the potato unigene database [PMID 11125077] and the tomato database [PMID 20935049] resulted in the identification of cDNA's (SSR2s) which encoded sterol side chain reductases in potato and tomato able to carry out the reduction of cycloartenol to form cycloartanol and desmosterol to yield cholesterol, respectively [PMID 25217510]. The SSR2 cDNA of tomato was then used in a similar fashion to identify the entire set of cholesterogenesis genes in Solanum lycopersicum and Nicotiana benthamiana, and translating this information into the reaction sequence required for the biosynthesis of cholesterol in plants [PMID 28005066, 26876023]. It was found that the catalyzing proteins of this pathway often are promiscuous and are active in related pathways such as phytosterol biosynthesis (plants) as well. This is in accordance with the evolutionary 'patchwork' hypothesis, proposing that ancestral enzymes with low substrate specificity develop narrower specificities through duplication and diversification over time, which eventually result in the genesis of new pathways with enzymes of new catalytic properties [PMID 4207200, 26276843]. This is exemplified by the C4-demethylation complex formed by sterol methyl oxidases (SMO's), 3β-hydroxysteroid dehydrogenase/C4-decarboxylase (3βHSD), and 3-oxosteroid reductase (SDR) [PMID 8031136, 21902244, 21147141]. In the cholesterol biosynthesis (plants) the tomato and Nicotiana benthamiana SMO3 and 4 encoded proteins have been found to be specific for this pathway, whereas the SMO1 and 2 encoded proteins are catalyzing reactions in the phytosterol biosynthesis (plants). Since both groups of SMO's are in a multi-enzyme complex with the promiscuous 3βHSD and SDR encoded proteins, the specificity of the SMO's determines in what pathway, cholesterol biosynthesis (plants) or phytosterol biosynthesis (plants), those enzyme complexes operate [PMID 28005066, 26876023].
